Organism: Petunia axillaris
Source: MapMan bin assignment (PLAZA 5.0)

Heterodimer (5):
Peaxi162Scf00104g00083, Peaxi162Scf00231g01221, Peaxi162Scf00394g00510, Peaxi162Scf00501g00021, Peaxi162Scf00394g00425

Assembly (16):
Peaxi162Scf00157g01525, Peaxi162Scf00928g00213, Peaxi162Scf00547g00069, Peaxi162Scf00953g00113, Peaxi162Scf00029g00173, Peaxi162Scf00418g00024, Peaxi162Scf00115g01117, Peaxi162Scf00256g00035, Peaxi162Scf00073g01923, Peaxi162Scf00200g00419, Peaxi162Scf00120g00021, Peaxi162Scf00038g00838, Peaxi162Scf00004g02340, Peaxi162Scf00745g00015, Peaxi162Scf00178g00039, Peaxi162Scf00188g00627

Regulation (7):
Peaxi162Scf00089g00838, Peaxi162Scf00094g00087, Peaxi162Scf00114g00117, Peaxi162Scf00222g00327, Peaxi162Scf00330g00810, Peaxi162Scf00362g01048, Peaxi162Scf00771g00314

MapMan bin: Photosynthesis > calvin cycle > ribulose-1,5-bisphosphat carboxylase/oxygenase (RuBisCo) activity
Identifier: 1.2.1
Parent bin: Photosynthesis > calvin cycle
Child terms with annotated genes: Photosynthesis > calvin cycle > ribulose-1,5-bisphosphat carboxylase/oxygenase (RuBisCo) activity > RuBisCo heterodimer (5); Photosynthesis > calvin cycle > ribulose-1,5-bisphosphat carboxylase/oxygenase (RuBisCo) activity > RuBisCo assembly (16); Photosynthesis > calvin cycle > ribulose-1,5-bisphosphat carboxylase/oxygenase (RuBisCo) activity > RuBisCo regulation (7)
